Dopaminergic neurogenesis
Pan troglodytes pathway, WikiPathways WP2855
This pathway was inferred from Homo sapiens pathway WP2855.gpml (WP2855_r141367) with a 97.0% conversion rate.
Classified as: dopamine signaling pathway

Converted to human from mouse: WP:WP1498.

Proteins on this pathway have targeted assays available via the CPTAC Assay Portal.

How the pathway is wired:
- OTX2 leads to WNT1
- OTX2 leads to SHH
- OTX2 leads to FGF8
- OTX2 inhibits NKX2-2
- WNT1 leads to EN1
- WNT1 leads to LMX1B
- WNT1 leads to PITX3
- WNT1 inhibits SHH
- EN1 leads to TH
- LMX1B leads to WNT1
- PITX3 leads to TH
- SHH leads to GBX2
- SHH leads to GLI1
- SHH leads to GLI2
- SHH leads to LMX1A
- SHH leads to MSX1
- SHH leads to FOXA2
- SHH leads to STAT3 (dashed line)
- SHH inhibits NKX2-2
- GBX2 leads to SHH
- GBX2 leads to FGF8
- FGF8 leads to WNT1
- FGF8 leads to STAT3 (dashed line)
- STAT3 leads to MSX1
- STAT3 leads to FOXA2 (dashed line)
- STAT3 leads to SOX2
- MSX1 leads to NEUROG2
- MSX1 inhibits NKX6-1
- NEUROG2 leads to LMX1B
- LMX1B leads to EN1
- LMX1B leads to PITX3
- FOXA2 leads to EN1
- FOXA2 leads to LMX1A
- FOXA2 leads to NR4A2
- FOXA2 leads to SHH
- FOXA2 leads to ASCL1
- FOXA2 leads to NEUROD1
- FOXA2 inhibits NKX2-2
- LMX1A leads to MSX1
- LMX1A leads to NEUROG2
- NR4A2 leads to CDKN1C
- CDKN1C inhibits ASCL1
- GLI1 leads to FOXA2
- EN2 leads to TH
- TGFB1 leads to SHH
- EN1 leads to WNT1
- OTX2 leads to ASCL1
- WNT1 leads to FGF8

Also drawn, without a connecting line: ALDH1A1; DDC; SLC6A3; SLC18A2; EN2; RET; Retinoic acid

Members (30): NEUROD1, OTX2, CDKN1C, EN2, LMX1B, WNT1, GLI2, NEUROG2, MSX1, DDC, STAT3, ALDH1A1, SLC6A3, EN1, NKX2-2, NR4A2, TH, ASCL1, RET, PITX3, SLC18A2, FGF8, NKX6-1, GBX2, FOXA2, LMX1A, GLI1, SHH, SOX2, TGFB1

Compounds: Retinoic acid (HMDB0001852)

Diagram labels: Regionalization; Specification; Differentiation; Maturation